Methionine biosynthesis in Chloroherpeton thalassium ATCC 35110

Genome GCF_000020525.1 (Chlorobiota); 7 of 10 orthologous groups present.

- ThrA, Homoserine dehydrogenase (COG0460; EC 1.1.1.3): CTHA_RS07110 (WP_012499908.1, 819 aa)
- MET2, Homoserine O-acetyltransferase (COG2021; EC 2.3.1.31): CTHA_RS06700 (WP_041469049.1, 373 aa)
- MET17, O-acetylhomoserine sulfhydrylase (COG2873; EC 2.5.1.49): CTHA_RS06695 (WP_012499827.1, 440 aa)
- MetE, Methionine synthase II (cobalamin-independent) (COG0620; EC 2.1.1.14): CTHA_RS13280 (WP_012501081.1, 338 aa)
- MetH1, Methionine synthase I (cobalamin-dependent), methyltransferase domain (COG0646; EC 2.1.1.13): CTHA_RS01650 (WP_012498876.1, 1233 aa)
- MetH2, Methionine synthase I, cobalamin-binding domain (COG1410; EC 2.1.1.13): CTHA_RS01650 (WP_012498876.1, 1233 aa)
- MetK, S-adenosylmethionine synthetase (COG0192; EC 2.5.1.6): CTHA_RS10005 (WP_012500451.1, 400 aa)
Not found in this genome: MetA (COG1897), MetC (COG0626), MetK2 (COG1812)
